Pyruvate metabolism - Paraburkholderia largidicola
KEGG pathway plad00620
Organism: Paraburkholderia largidicola (Prokaryotes > Bacteria > Betaproteobacteria > Paraburkholderia)
Derived from the reference map by orthology, which does not show that the pathway is active here.
Only part of this genome's gene assignments is listed here.
Class: Metabolism > Carbohydrate metabolism

[Phosphate acetyltransferase-acetate kinase pathway, acetyl-CoA => acetate (module M00579, complete in this genome)]
(1) Acetyl-CoA <=> Acetyl phosphate. Acetyl-CoA + Orthophosphate <=> CoA + Acetyl phosphate (R00230, EC 2.3.1.8). Catalysed by phosphate acetyltransferase: PPGU16_54080.
(2) Acetyl phosphate <=> Acetate. ATP + Acetate <=> ADP + Acetyl phosphate (R00315, EC 2.7.2.1). Catalysed by acetate kinase: ackA (PPGU16_54070).

[CAM (Crassulacean acid metabolism), dark (module M00168, complete in this genome)]
(1) Phosphoenolpyruvate + CO2 => Oxaloacetate. Orthophosphate + Oxaloacetate <=> H2O + Phosphoenolpyruvate + CO2 (R00345, EC 4.1.1.31). Catalysed by phosphoenolpyruvate carboxylase: ppc (PPGU16_23740).
(2) Oxaloacetate <=> (S)-Malate. (S)-Malate + NAD+ <=> Oxaloacetate + NADH + H+ (R00342, EC 1.1.1.37). Catalysed by malate dehydrogenase: mdh (PPGU16_50950).

[Further reactions]
- Pyruvate + Thiamin diphosphate => 2-(alpha-Hydroxyethyl)thiamine diphosphate. Pyruvate + Thiamin diphosphate <=> 2-(alpha-Hydroxyethyl)thiamine diphosphate + CO2 (R00014, EC 1.2.4.1). Catalysed by pyruvate dehydrogenase E1 component: aceE (PPGU16_11340).
- 2-(alpha-Hydroxyethyl)thiamine diphosphate + Enzyme N6-(lipoyl)lysine <=> [Dihydrolipoyllysine-residue acetyltransferase] S-acetyldihydrolipoyllysine + Thiamin diphosphate (R03270, EC 1.2.4.1). Catalysed by pyruvate dehydrogenase E1 component: aceE.
- Enzyme N6-(dihydrolipoyl)lysine <=> Enzyme N6-(lipoyl)lysine. Enzyme N6-(dihydrolipoyl)lysine + NAD+ <=> Enzyme N6-(lipoyl)lysine + NADH + H+ (R07618, EC 1.8.1.4). Catalysed by dihydrolipoyl dehydrogenase: PPGU16_11360.
- (S)-Malate <=> Pyruvate + CO2. (S)-Malate + NADP+ <=> Pyruvate + CO2 + NADPH + H+ (R00216, EC 1.1.1.40). Catalysed by malate dehydrogenase (oxaloacetate-decarboxylating)(NADP+): maeB (PPGU16_27480).
- Pyruvate <=> Phosphoenolpyruvate. ATP + Pyruvate + H2O <=> AMP + Phosphoenolpyruvate + Orthophosphate (R00199, EC 2.7.9.2). Catalysed by pyruvate, water dikinase: ppsA (PPGU16_12900).
- Phosphoenolpyruvate => Pyruvate. ATP + Pyruvate <=> ADP + Phosphoenolpyruvate (R00200, EC 2.7.1.40). Catalysed by pyruvate kinase: pyk (PPGU16_04950).
- Acetyl phosphate => Acetate. Acetyl phosphate + H2O <=> Acetate + Orthophosphate (R00317, EC 3.6.1.7). Catalysed by acylphosphatase: acyP (PPGU16_48620).
- Acetate <=> Acetyl adenylate. ATP + Acetate <=> Diphosphate + Acetyl adenylate (R00316, EC 6.2.1.1). Catalysed by acetyl-CoA synthetase: PPGU16_41100.
- Acetyl adenylate <=> Acetyl-CoA. Acetyl adenylate + CoA <=> AMP + Acetyl-CoA (R00236, EC 6.2.1.1). Catalysed by acetyl-CoA synthetase: PPGU16_41100.
- Acetyl-CoA => Acetoacetyl-CoA. 2 Acetyl-CoA <=> CoA + Acetoacetyl-CoA (R00238, EC 2.3.1.9). Catalysed by acetyl-CoA C-acetyltransferase: thlA (PPGU16_45400).
- Acetyl-CoA => (S)-Malate. (S)-Malate + CoA <=> Acetyl-CoA + H2O + Glyoxylate (R00472, EC 2.3.3.9). Catalysed by malate synthase: aceB (PPGU16_12360), glcB (PPGU16_72820).
- Acetyl-CoA => Malonyl-CoA. ATP + Acetyl-CoA + HCO3- <=> ADP + Orthophosphate + Malonyl-CoA (R00742, EC 6.4.1.2). Catalysed by acetyl-CoA carboxylase, biotin carboxylase subunit: accC (PPGU16_27730); acetyl-CoA carboxylase carboxyl transferase subunit beta: accD (PPGU16_51150); acetyl-CoA carboxylase biotin carboxyl carrier protein: accB (PPGU16_27720).
- Acetyl-CoA => alpha-Isopropylmalate. alpha-Isopropylmalate + CoA <=> Acetyl-CoA + 3-Methyl-2-oxobutanoic acid + H2O (R01213, EC 2.3.3.13). Catalysed by 2-isopropylmalate synthase: leuA_1 (PPGU16_03370), leuA_2 (PPGU16_22200).
- (R)-Lactate <=> Pyruvate. (R)-Lactate + NAD+ <=> Pyruvate + NADH + H+ (R00704, EC 1.1.1.28). Catalysed by D-lactate dehydrogenase: ldhA (PPGU16_25630).
- Phosphoenolpyruvate => Pyruvate. Nucleoside triphosphate + Pyruvate <=> NDP + Phosphoenolpyruvate (R02320, EC 2.7.1.40). Catalysed by pyruvate kinase: pyk.
- Oxaloacetate <=> Phosphoenolpyruvate. GTP + Oxaloacetate <=> GDP + Phosphoenolpyruvate + CO2 (R00431, EC 4.1.1.32). Catalysed by phosphoenolpyruvate carboxykinase (GTP): pckG (PPGU16_00240).
- Oxaloacetate <=> Phosphoenolpyruvate. ITP + Oxaloacetate <=> IDP + Phosphoenolpyruvate + CO2 (R00726, EC 4.1.1.32). Catalysed by phosphoenolpyruvate carboxykinase (GTP): pckG.
- (S)-Malate <=> Fumarate. (S)-Malate <=> Fumarate + H2O (R01082, EC 4.2.1.2). Catalysed by fumarate hydratase, class II: fumC_1 (PPGU16_08690), fumC_2 (PPGU16_78530).
- (S)-Lactate => Pyruvate. (S)-Lactate + 2 Ferricytochrome c <=> Pyruvate + 2 Ferrocytochrome c + 2 H+ (R00196, EC 1.1.2.3). Catalysed by L-lactate dehydrogenase (cytochrome): lldD (PPGU16_39770).
- Ethanol <=> Acetaldehyde. Ethanol + NADP+ <=> Acetaldehyde + NADPH + H+ (R00746, EC 1.1.1.2). Catalysed by alcohol dehydrogenase (NADP+): adhC (PPGU16_34190).
- Acetaldehyde <=> Acetate. Acetaldehyde + NAD+ + H2O <=> Acetate + NADH + H+ (R00710, EC 1.2.1.3). Catalysed by aldehyde dehydrogenase (NAD+): PPGU16_56650, PPGU16_72570.
- Ethanol <=> Acetaldehyde. Ethanol + NAD+ <=> Acetaldehyde + NADH + H+ (R00754, EC 1.1.1.1). Catalysed by alcohol dehydrogenase: PPGU16_76010; alcohol dehydrogenase, propanol-preferring: PPGU16_39700.
- (R)-S-Lactoylglutathione <=> Methylglyoxal. (R)-S-Lactoylglutathione <=> Glutathione + Methylglyoxal (R02530, EC 4.4.1.5). Catalysed by lactoylglutathione lyase: gloA (PPGU16_04360), lguL (PPGU16_45660).
- Ethanol <=> Acetaldehyde. Ethanol + 2 Ferricytochrome c <=> 2 Ferrocytochrome c + Acetaldehyde + 2 H+ (R05198, EC 1.1.2.8). Catalysed by alcohol dehydrogenase (cytochrome c): exaA (PPGU16_57260).

[Modules complete in this genome]
- Phosphate acetyltransferase-acetate kinase pathway, acetyl-CoA => acetate (M00579)
- CAM (Crassulacean acid metabolism), dark (M00168)
